Pathway: Valine, leucine and isoleucine biosynthesis - Parabacteroides merdae
KEGG pathway pmer00290
Organism: Parabacteroides merdae (Prokaryotes > Bacteria > Bacteroidota > Parabacteroides)
Derived from the reference map by orthology, which does not show that the pathway is active here.
Class: Metabolism > Amino acid metabolism

Valine/isoleucine biosynthesis, pyruvate => valine / 2-oxobutanoate => isoleucine (module M00019, complete in this genome)
1. Pyruvate => (S)-2-Acetolactate. (S)-2-Acetolactate + CO2 <=> 2 Pyruvate (R00226, EC 2.2.1.6). Catalysed by acetolactate synthase I/II/III large subunit: ilvB (INE87_03232); acetolactate synthase I/III small subunit: ilvH (INE87_03233).
2. (S)-2-Acetolactate <=> 3-Hydroxy-3-methyl-2-oxobutanoic acid (R05071, EC 1.1.1.86). Catalysed by ketol-acid reductoisomerase: INE87_03235.
3. 3-Hydroxy-3-methyl-2-oxobutanoic acid <=> (R)-2,3-Dihydroxy-3-methylbutanoate. (R)-2,3-Dihydroxy-3-methylbutanoate + NADP+ <=> 3-Hydroxy-3-methyl-2-oxobutanoic acid + NADPH + H+ (R04440, EC 1.1.1.86). Catalysed by ketol-acid reductoisomerase: INE87_03235.
Alternative to steps 2-3: (S)-2-Acetolactate => (R)-2,3-Dihydroxy-3-methylbutanoate. (R)-2,3-Dihydroxy-3-methylbutanoate + NADP+ <=> (S)-2-Acetolactate + NADPH + H+ (R04439, EC 1.1.1.86). Catalysed by ketol-acid reductoisomerase: INE87_03235.
4. (R)-2,3-Dihydroxy-3-methylbutanoate => 3-Methyl-2-oxobutanoic acid. (R)-2,3-Dihydroxy-3-methylbutanoate <=> 3-Methyl-2-oxobutanoic acid + H2O (R04441, EC 4.2.1.9). Catalysed by dihydroxy-acid dehydratase: ilvD (INE87_03231).
5. 3-Methyl-2-oxobutanoic acid => L-Valine. L-Valine + 2-Oxoglutarate <=> 3-Methyl-2-oxobutanoic acid + L-Glutamate (R01214, EC 2.6.1.42). Catalysed by branched-chain amino acid aminotransferase: ilvE (INE87_01041).
6. New starting compound: 2-Oxobutanoate => (S)-2-Aceto-2-hydroxybutanoate. Pyruvate + 2-Oxobutanoate <=> (S)-2-Aceto-2-hydroxybutanoate + CO2 (R08648, EC 2.2.1.6). Catalysed by acetolactate synthase I/II/III large subunit: ilvB; acetolactate synthase I/III small subunit: ilvH.
7. (S)-2-Aceto-2-hydroxybutanoate <=> (R)-3-Hydroxy-3-methyl-2-oxopentanoate (R05069, EC 1.1.1.86). Catalysed by ketol-acid reductoisomerase: INE87_03235.
8. (R)-3-Hydroxy-3-methyl-2-oxopentanoate <=> (R)-2,3-Dihydroxy-3-methylpentanoate. (R)-2,3-Dihydroxy-3-methylpentanoate + NADP+ <=> (R)-3-Hydroxy-3-methyl-2-oxopentanoate + NADPH + H+ (R05068, EC 1.1.1.86). Catalysed by ketol-acid reductoisomerase: INE87_03235.
9. (R)-2,3-Dihydroxy-3-methylpentanoate => (S)-3-Methyl-2-oxopentanoic acid. (R)-2,3-Dihydroxy-3-methylpentanoate <=> (S)-3-Methyl-2-oxopentanoic acid + H2O (R05070, EC 4.2.1.9). Catalysed by dihydroxy-acid dehydratase: ilvD.
10. (S)-3-Methyl-2-oxopentanoic acid => L-Isoleucine. L-Isoleucine + 2-Oxoglutarate <=> (S)-3-Methyl-2-oxopentanoic acid + L-Glutamate (R02199, EC 2.6.1.42). Catalysed by branched-chain amino acid aminotransferase: ilvE.

Isoleucine biosynthesis, pyruvate => 2-oxobutanoate (module M00535, complete in this genome)
1. Pyruvate => (R)-2-Methylmalate. Acetyl-CoA + Pyruvate + H2O <=> (R)-2-Methylmalate + CoA (R07399, EC 2.3.3.21). Catalysed by (R)-citramalate synthase: leuA_2 (INE87_03240).
2. (R)-2-Methylmalate => 2-Methylmaleate. (R)-2-Methylmalate <=> 2-Methylmaleate + H2O (R03896, EC 4.2.1.35). Catalysed by 3-isopropylmalate/(R)-2-methylmalate dehydratase large subunit: leuC (INE87_03238); 3-isopropylmalate/(R)-2-methylmalate dehydratase small subunit: leuD1 (INE87_03239).
3. 2-Methylmaleate => D-erythro-3-Methylmalate. 2-Methylmaleate + H2O <=> D-erythro-3-Methylmalate (R03898, EC 4.2.1.35). Catalysed by 3-isopropylmalate/(R)-2-methylmalate dehydratase large subunit: leuC; 3-isopropylmalate/(R)-2-methylmalate dehydratase small subunit: leuD1.
4. D-erythro-3-Methylmalate => 2-Oxobutanoate. 2-Oxobutanoate + CO2 + NADH + H+ <=> D-erythro-3-Methylmalate + NAD+ (R00994, EC 1.1.1.85). Catalysed by 3-isopropylmalate dehydrogenase: leuB (INE87_03242).

Leucine biosynthesis, 2-oxoisovalerate => 2-oxoisocaproate (module M00432, complete in this genome)
1. 3-Methyl-2-oxobutanoic acid + Acetyl-CoA => alpha-Isopropylmalate. alpha-Isopropylmalate + CoA <=> Acetyl-CoA + 3-Methyl-2-oxobutanoic acid + H2O (R01213, EC 2.3.3.13). Catalysed by 2-isopropylmalate synthase: leuA_1 (INE87_03237).
2. alpha-Isopropylmalate <=> (2R,3S)-3-Isopropylmalate. alpha-Isopropylmalate <=> 2-Isopropylmaleate + H2O (R03968, EC 4.2.1.33). Catalysed by 3-isopropylmalate/(R)-2-methylmalate dehydratase large subunit: leuC; 3-isopropylmalate/(R)-2-methylmalate dehydratase small subunit: leuD1. Then: (2R,3S)-3-Isopropylmalate <=> 2-Isopropylmaleate + H2O (R04001, EC 4.2.1.33). Catalysed by 3-isopropylmalate/(R)-2-methylmalate dehydratase large subunit: leuC; 3-isopropylmalate/(R)-2-methylmalate dehydratase small subunit: leuD1.
3. (2R,3S)-3-Isopropylmalate => 4-Methyl-2-oxopentanoate. (2R,3S)-3-Isopropylmalate + NAD+ <=> (2S)-2-Isopropyl-3-oxosuccinate + NADH + H+ (R04426, EC 1.1.1.85). Catalysed by 3-isopropylmalate dehydrogenase: leuB. Then: 4-Methyl-2-oxopentanoate + CO2 <=> (2S)-2-Isopropyl-3-oxosuccinate (R01652). Non-enzymatic.

Further reactions
L-Leucine <=> 4-Methyl-2-oxopentanoate. L-Leucine + 2-Oxoglutarate <=> 4-Methyl-2-oxopentanoate + L-Glutamate (R01090, EC 2.6.1.42). Catalysed by branched-chain amino acid aminotransferase: ilvE.

Modules complete in this genome
Valine/isoleucine biosynthesis, pyruvate => valine / 2-oxobutanoate => isoleucine (M00019)
Isoleucine biosynthesis, pyruvate => 2-oxobutanoate (M00535)
Leucine biosynthesis, 2-oxoisovalerate => 2-oxoisocaproate (M00432)
